Pentose phosphate pathway in Ottowia sp. oral taxon 894
Subsystem of KBase model GCF_001262075.1, a genome-scale metabolic model of Ottowia sp. oral taxon 894. It holds 5 reactions and 5 genes.
The model file names no subsystems; reactions are grouped by the subsystem or pathway that their identifiers have in BiGG, VMH, KEGG or MetaCyc, so a group may be only a fragment of its pathway.

- Glyceraldehyde3-phosphate + Sedoheptulose7-phosphate <=> D-fructose-6-phosphate + D-Erythrose4-phosphate in the cytosol. sedoheptulose-7-phosphate:D-glyceraldehyde-3-phosphate glyceronetransferase (EC 2.2.1.2), encoded by ADJ79_RS11335. KEGG R08575.
- Glyceraldehyde3-phosphate + Sedoheptulose7-phosphate <=> ribose-5-phosphate + D-Xylulose5-phosphate in the cytosol. Sedoheptulose-7-phosphate:D-glyceraldehyde-3-phosphate glycolaldehyde transferase (EC 2.2.1.1), encoded by ADJ79_RS05295. KEGG R01641.
- ribose-5-phosphate <=> D-Ribulose5-phosphate in the cytosol. D-ribose-5-phosphate aldose-ketose-isomerase (EC 5.3.1.6), encoded by ADJ79_RS10660. KEGG R01056.
- D-Ribulose5-phosphate <=> D-Xylulose5-phosphate in the cytosol. D-Ribulose-5-phosphate 3-epimerase (EC 5.1.3.1), encoded by ADJ79_RS04345. KEGG R01529.
- ATP + ribose-5-phosphate <=> AMP + H+ + PRPP in the cytosol. ATP:D-ribose-5-phosphate diphosphotransferase (EC 2.7.6.1), encoded by ADJ79_RS07565. KEGG R01049.

Genes: ADJ79_RS10660, ADJ79_RS04345, ADJ79_RS11335, ADJ79_RS07565, ADJ79_RS05295